Tricarboxylic acid cycle in Roseovarius litorisediminis

Class: Carbohydrate metabolism. Proteins placed by automatic annotation (unreviewed entries).

Sub-pathway: isocitrate from oxaloacetate
Step 1 of 2: citrate synthase (unknown stereospecificity) (EC 2.3.3.16); citrate (Si)-synthase (EC 2.3.3.1). Genes: gltA_1 (PEL8287_00612, A0A1Y5RDV6)
  oxaloacetate + acetyl-CoA + H2O = citrate + CoA + H(+) [RHEA:16845]
Step 2 of 2: aconitate hydratase (EC 4.2.1.3); 2-methylisocitrate dehydratase (EC 4.2.1.99). Genes: acnA (PEL8287_01736, A0A1Y5SDB5)
  citrate = D-threo-isocitrate [RHEA:10336]
  (2S,3R)-3-hydroxybutane-1,2,3-tricarboxylate = 2-methyl-cis-aconitate + H2O [RHEA:17941]

Sub-pathway: succinate from succinyl-CoA (ligase route)
Step 1 of 1: succinate--CoA ligase (ADP-forming) (EC 6.2.1.5); succinate--CoA ligase (GDP-forming) (EC 6.2.1.4). Genes: sucD_1 (PEL8287_00154, A0A1Y5R678), sucD_2 (PEL8287_00923, A0A1Y5RPX2)
  succinate + ATP + CoA = succinyl-CoA + ADP + phosphate [RHEA:17661]
  GTP + succinate + CoA = succinyl-CoA + GDP + phosphate [RHEA:22120]
Step 1 of 1: succinate--CoA ligase (ADP-forming) (EC 6.2.1.5); succinate--CoA ligase (GDP-forming) (EC 6.2.1.4); malate--CoA ligase (EC 6.2.1.9). Genes: sucC_1 (PEL8287_00155, A0A1Y5R7Z5), sucC_2 (PEL8287_00925, A0A1Y5RNG4)
  succinate + ATP + CoA = succinyl-CoA + ADP + phosphate [RHEA:17661]
  GTP + succinate + CoA = succinyl-CoA + GDP + phosphate [RHEA:22120]
  (S)-malate + ATP + CoA = (S)-malyl-CoA + ADP + phosphate [RHEA:26193]

Sub-pathway: fumarate from succinate (eukaryal route)
Step 1 of 1: succinate dehydrogenase (EC 1.3.5.1). Genes: sdhA (PEL8287_00940, A0A1Y5RSR5), sdhB (PEL8287_00943, A0A1Y5RSS5)
  a quinone + succinate = fumarate + a quinol [RHEA:40523]

Sub-pathway: (S)-malate from fumarate
Step 1 of 1: fumarate hydratase (EC 4.2.1.2). Genes: fumC (PEL8287_03410, A0A1Y5TKF3)
  (S)-malate = fumarate + H2O [RHEA:12460]

Not placed at a step:
Other members. Genes: PEL8287_00939 (A0A1Y5RNW0)
